Organism: Desulfotalea psychrophila LSv54, genome GCF_000025945.1 (Thermodesulfobacteriota); 2 of 17 orthologous groups of one pathway present.

- Ycf3, Photosystem I assembly protein Ycf3, contains TPR repeats (COG5713): DP_RS16565 (WP_011187886.1, 241 aa)
- Ycf37, Photosystem I assembly protein Ycf37, contains TPR repeats (COG5714): DP_RS16220 (WP_011190442.1, 523 aa)
Not found in this genome: PsaA (COG5701), PsaB (COG5702), PsaC (COG5703), PsaD (COG5704), PsaE (COG5705), PsaF (COG5706), PsaI (COG5707), PsaJ (COG5708), PsaK (COG5709), PsaL (COG5710), PsaM (COG5711), Ycf4 (COG5712), Ycf33 (COG5715), LHCA5 (COG5743), PsaX (COG5745)

Pathway or system: Photosystem I.
